Gut microbiome atlas model msp_1824: Primary bile acid biosynthesis
Organism: unclassified Prevotella (metagenomic species pangenome msp_1824)
4 reactions.
The model file names no subsystems; reactions are grouped by the subsystem or pathway that their identifiers have in BiGG, VMH, KEGG or MetaCyc, so a group may be only a fragment of its pathway.

1. Taurocholate amidohydrolase, EC 3.5.1.24
   H2O + Taurocholate <=> Taurine + Cholate  (cytosol)

2. chenodeoxycholoyltaurine amidohydrolase, EC 3.5.1.24, 3.5.1.74
   H2O + Taurochenodeoxycholate <=> Taurine + Chenodiol  (cytosol)

3. Glycochenodeoxycholate amidohydrolase, EC 3.5.1.24
   H2O + Glycochenodeoxycholate <=> Glycine + Chenodiol  (cytosol)

4. Glycocholate amidohydrolase, EC 3.5.1.24
   H2O + Glycocholate <=> Glycine + Cholate  (cytosol)